Organism: Actinidia chinensis
Source: MapMan bin assignment (PLAZA 5.0)

Phosphoenolpyruvate carboxykinase (2):
Actinidia19264, Actinidia10258

Pyruvate orthophosphate dikinase activity (5):
Actinidia05534, Actinidia23451, Actinidia26949, Actinidia32373, Actinidia40209

Cytosolic fructose-1,6-bisphosphatase (2):
Actinidia10650, Actinidia29524

MapMan bin: Carbohydrate metabolism > gluconeogenesis
Identifier: 3.10
Parent bin: Carbohydrate metabolism
Child terms with annotated genes: Carbohydrate metabolism > gluconeogenesis > phosphoenolpyruvate carboxykinase (2); Carbohydrate metabolism > gluconeogenesis > pyruvate orthophosphate dikinase activity (5); Carbohydrate metabolism > gluconeogenesis > cytosolic fructose-1,6-bisphosphatase (2)
